AGORA2 Johnsonella ignava ATCC 51276: Urea cycle
Organism: Johnsonella ignava ATCC 51276
4 reactions and 3 genes.
Reactions are grouped by the subsystem they have in other AGORA2 strains.

- N(2)-acetyl-L-ornithine + H2O <=> Acetate + Ornithine in the cytoplasm. Acetylornithine deacetylase, reversible (EC 3.5.1.14, 3.5.1.16), encoded by HMPREF9333_RS03555. MetaNetX MNXR30607.
- Carbamoyl phosphate + Ornithine <=> L-citrulline + H+ + phosphate in the cytoplasm. ornithine carbamoyltransferase (EC 2.1.3.3), encoded by HMPREF9333_RS04915. MetaNetX MNXR51003.
- H+ + Ornithine => CO2 + Putrescine in the cytoplasm. Ornithine Decarboxylase (EC 4.1.1.17), encoded by HMPREF9333_RS11595. Rhea 22967; KEGG R00670; MetaNetX MNXR102209.
- L-Glutamate 5-semialdehyde => 1-Pyrroline-5-carboxylate + H2O + H+ in the cytoplasm. L-Glutamate 5-Semialdehyde Dehydratase (Spontaneous), no gene assigned. Rhea 28237; KEGG R03314; MetaNetX MNXR99897.